Target: A6J0K8
Organism: Rattus norvegicus (translated from human by orthology)
Identifier: A6J0K8

Regulation collected from pathway and interaction resources:
- Binding partners, no direction known: Castor1 [HINT, IntAct, KEGG; PMID 26972053, 33961781]